MapMan bin: Cytoskeleton organisation > nuclear dynamics > nuclear movement > SUN-WIP cytoskeleton-nucleoskeleton-linker complex > inner nuclear envelope component Cter-SUN
Species: Glycine max
Database: MapMan bin assignment (PLAZA 5.0)
Identifier: 20.4.2.1.1
Parent bin: Cytoskeleton organisation > nuclear dynamics > nuclear movement > SUN-WIP cytoskeleton-nucleoskeleton-linker complex

Genes assigned to this bin (2):
- LOC100796587 (SUN domain-containing protein 1)
- LOC100813866 (SUN domain-containing protein 1)
